Protein lipoylation via endogenous pathway in Chryseobacterium salivictor

Class: Protein modification. Proteins placed by automatic annotation (unreviewed entries).

Sub-pathway: protein N(6)-(lipoyl)lysine from octanoyl-[acyl-carrier-protein]
Step 1 of 2: lipoyl(octanoyl) transferase (EC 2.3.1.181). Genes: lipB (NBC122_02112, A0A4P6ZGS0)
  octanoyl-[ACP] + L-lysyl-[protein] = N(6)-octanoyl-L-lysyl-[protein] + holo-[ACP] + H(+) [RHEA:17665]
Step 2 of 2: lipoyl synthase (EC 2.8.1.8). Genes: lipA (NBC122_00427, A0A4P6ZCN9)
  [[Fe-S] cluster scaffold protein carrying a second [4Fe-4S](2+) cluster] + N(6)-octanoyl-L-lysyl-[protein] + 2 oxidized [2Fe-2S]-[ferredoxin] + 2 S-adenosyl-L-methionine + 4 H(+) = [[Fe-S] cluster scaffold protein] + N(6)-[(R)-dihydrolipoyl]-L-lysyl-[protein] + 4 Fe(3+) + 2 hydrogen sulfide + 2 5'-deoxyadenosine + 2 L-methionine + 2 reduced [2Fe-2S]-[ferredoxin] [RHEA:16585]
